Heme O biosynthesis in Archaeoglobus sulfaticallidus PM70-1

Class: Porphyrin-containing compound metabolism. Proteins placed by automatic annotation (unreviewed entries).

Sub-pathway: heme O from protoheme
Step 1 of 1: heme o synthase (EC 2.5.1.141). Genes: ctaB (Asulf_01016, N0BLG1)
  heme b + (2E,6E)-farnesyl diphosphate + H2O = Fe(II)-heme o + diphosphate [RHEA:28070]
